A KEGG organism pathway
Organism: Thermomonas brevis (Prokaryotes > Bacteria > other Gammaproteobacteria > Thermomonas)
Derived from the reference map by orthology, which does not show that the pathway is active here.

## Interactions and regulation (reference wiring, genes placed by orthology)
* Key: -> activation, -| inhibition, => induced expression, =| repressed expression, --- binding, -+- dissociation, ..> indirect effect, -/- lost interaction, ... state change.
* Sulfate/Thiosulfate is linked to the complex of H9L17_12920 [cysA] + cysW + cysT (relation type not given)
* Orthophosphate is linked to the complex of pstB + pstA + pstC + pstS (relation type not given)
* Lipopolysaccharide is linked to the complex of H9L17_06895 [wzt] + H9L17_06915 [wzm] (relation type not given)
* Sodium cation is linked to the complex of H9L17_08365 [natA] + H9L17_08370 [natB] (relation type not given)
* Molybdate is linked to the complex of modC + modB + modA (relation type not given)
* Lipoprotein is linked to the complex of lolD + H9L17_02175 [lolC_E_F] (relation type not given)
* Putrescine is linked to the complex of H9L17_13285 [potI] + H9L17_13295 [potG] + H9L17_13300 [potF] + H9L17_13290 [potH] (relation type not given)
* Lipopolysaccharide is linked to the complex of lptB + lptG + lptF (relation type not given)
* Heme is linked to the complex of ccmB + H9L17_01720 [ccmC] (relation type not given)
* Phospholipid is linked to the complex of H9L17_06785 [mlaF]/H9L17_08585 [mlaF] + H9L17_06780 [mlaE]/H9L17_08580 [mlaE] + H9L17_08570 [mlaC] + mlaD/H9L17_06790 [mlaD] (relation type not given)

## Genes
* H9L17_12905: sulfate ABC transporter substrate-binding protein [K23163]
* cysT (H9L17_12910): sulfate ABC transporter permease subunit CysT [K02046]
* cysW (H9L17_12915): sulfate ABC transporter permease subunit CysW [K02047]
* H9L17_12920: sulfate/molybdate ABC transporter ATP-binding protein [K02045; EC 7.3.2.3]
* modA (H9L17_14105): molybdate ABC transporter substrate-binding protein [K02020]
* modB (H9L17_14100): molybdate ABC transporter permease subunit [K02018]
* modC (H9L17_14095): molybdenum ABC transporter ATP-binding protein [K02017; EC 7.3.2.5]
* H9L17_13300: polyamine ABC transporter substrate-binding protein [K11073]
* H9L17_13285: ABC transporter permease subunit [K11074]
* H9L17_13290: ABC transporter permease subunit [K11075]
* H9L17_13295: ABC transporter ATP-binding protein [K11076; EC 7.6.2.16]
* H9L17_08570: ABC transporter substrate-binding protein [K07323]
* H9L17_06790: MCE family protein [K02067]
* mlaD (H9L17_08575): outer membrane lipid asymmetry maintenance protein MlaD [K02067]
* H9L17_06780: ABC transporter permease [K02066]
* H9L17_08580: ABC transporter permease [K02066]
* H9L17_06785: ATP-binding cassette domain-containing protein [K02065]
* H9L17_08585: ATP-binding cassette domain-containing protein [K02065]
* pstS (H9L17_13785): phosphate ABC transporter substrate-binding protein PstS [K02040]
* pstC (H9L17_13780): phosphate ABC transporter permease subunit PstC [K02037]
* pstA (H9L17_13775): phosphate ABC transporter permease PstA [K02038]
* pstB (H9L17_13770): phosphate ABC transporter ATP-binding protein PstB [K02036; EC 7.3.2.1]
* H9L17_06915: ABC transporter permease [K09690]
* H9L17_06895: ATP-binding cassette domain-containing protein [K09691; EC 7.5.2.14]
* H9L17_08370: ABC transporter permease [K09696]
* H9L17_08365: ATP-binding cassette domain-containing protein [K09697; EC 7.2.2.4]
* H9L17_15625: ABC transporter permease [K20461]
* H9L17_15750: ABC transporter permease [K20461]
* H9L17_15620: ATP-binding cassette domain-containing protein [K20459]
* H9L17_15755: ABC transporter ATP-binding protein [K20459]
* H9L17_02175: lipoprotein-releasing ABC transporter permease subunit [K09808]
* lolD (H9L17_02170): lipoprotein-releasing ABC transporter ATP-binding protein LolD [K09810; EC 7.6.2.-]
* H9L17_01725: heme exporter protein CcmD [K02196]
* H9L17_01720: heme ABC transporter permease [K02195]
* ccmB (H9L17_01710): heme exporter protein CcmB [K02194]
* lptF (H9L17_10425): LPS export ABC transporter permease LptF [K07091]
* lptG (H9L17_10430): LPS export ABC transporter permease LptG [K11720]
* lptB (H9L17_05045): LPS export ABC transporter ATP-binding protein [K06861; EC 7.5.2.5]
* H9L17_09280: ABC transporter permease [K09811]
* ftsE (H9L17_09275): cell division ATP-binding protein FtsE [K09812]
* msbA (H9L17_02145): lipid A export permease/ATP-binding protein MsbA [K11085; EC 7.5.2.6]
* H9L17_08900: peptidase domain-containing ABC transporter [K13409]
* H9L17_07310: ABC transporter ATP-binding protein [K18893]

Name of this pathway: ABC transporters - Thermomonas brevis
KEGG pathway tbv02010
Class: Environmental Information Processing > Membrane transport

The ATP-binding cassette (ABC) transporters form one of the largest known protein families, and are widespread in bacteria, archaea, and eukaryotes. They couple ATP hydrolysis to active transport of a wide variety of substrates such as ions, sugars, lipids, sterols, peptides, proteins, and drugs. The structure of a prokaryotic ABC transporter usually consists of three components; typically two integral membrane proteins each having six transmembrane segments, two peripheral proteins that bind and hydrolyze ATP, and a periplasmic (or lipoprotein) substrate-binding protein. Many of the genes for the three components form operons as in fact observed in many bacterial and archaeal genomes. On the other hand, in a typical eukaryotic ABC transporter, the membrane spanning protein and the ATP-binding protein are fused, forming a multi-domain protein with the membrane-spanning domain (MSD) and the nucleotide-binding domain (NBD).
